Methionine and cysteine metabolism in Lautropia mirabilis ATCC 51599
Subsystem of AGORA2 Lautropia mirabilis ATCC 51599, a genome-scale metabolic model of Lautropia mirabilis ATCC 51599, version 2.01. It holds 16 reactions and 21 genes.
Reactions are grouped by the subsystem they have in other AGORA2 strains.

- 5 Methyltetrahydropteroyltri L glutamate + S-Adenosyl-L-homocysteine + H+ ⇌ S-Adenosyl-L-methionine + Tetrahydropteroyltri L glutamate in the cytoplasm. Methyltransferase (EC 2.1.1.-), encoded by g.3587.peg.512. MetaNetX MNXR29256.
- S-Adenosyl-L-homocysteine + H2O ⇌ Adenosine + L-homocysteine in the cytoplasm. Adenosylhomocysteinase (EC 3.3.1.1), encoded by g.3587.peg.115 or g.3587.peg.1359. MetaNetX MNXR578.
- O-Acetyl-L-homoserine + Reduced thioredoxin + thiosulfate(2-) ⇌ Acetate + H+ + L-homocysteine + Sulfite + Oxidized thioredoxin in the cytoplasm. O-Acetyl-L-homoserine acetate-lyase (EC 2.5.1.49), encoded by 887898.3.peg.2076 or 887898.3.peg.2112. MetaNetX MNXR93985.
- O-Acetyl-L-serine + Reduced thioredoxin + thiosulfate(2-) ⇌ Acetate + L-cysteine + H+ + Sulfite + Oxidized thioredoxin in the cytoplasm. cysteine synthase (Thiosulfate) (EC 2.5.1.47), encoded by 887898.3.peg.2373 or 887898.3.peg.504. MetaNetX MNXR82091.
- L-cysteine + H2O → Hydrogen sulfide + Ammonium + Pyruvate in the cytoplasm. Cysteine Desulfhydrase (EC 4.4.1.1), encoded by g.3587.peg.552. MetaNetX MNXR82085.
- O-Acetyl-L-serine + Hydrogen sulfide → Acetate + L-cysteine + H+ in the cytoplasm. cysteine synthase (EC 2.5.1.47), encoded by 887898.3.2373_7.peg or 887898.3.504_5.peg. MetaNetX MNXR30965.
- Hydrogen sulfide + O-Succinyl-L-homoserine → H+ + L-homocysteine + Succinate in the cytoplasm. O-succinylhomoserine lyase (H2S), irreversible (EC 4.2.99.9), encoded by g.3587.peg.1888 or g.3587.peg.1802. MetaNetX MNXR32404.
- L-homocysteine + L-serine → L-cystathionine + H2O in the cytoplasm. Cystathionine Beta-Synthase (EC 4.2.1.22), encoded by 887898.3.2373_7.peg or 887898.3.504_5.peg. Rhea 10115; KEGG R01290; MetaNetX MNXR97019.
- 5-Methyltetrahydrofolate + L-homocysteine → H+ + L-methionine + 5,6,7,8-Tetrahydrofolate in the cytoplasm. Methionine Synthase (EC 2.1.1.13), encoded by 887898.3.1265.peg. Rhea 11175; KEGG R00946; MetaNetX MNXR101481.
- ATP + H2O + L-methionine → S-Adenosyl-L-methionine + phosphate + Diphosphate in the cytoplasm. Methionine Adenosyltransferase (EC 2.5.1.6), encoded by g.3587.peg.686. Rhea 21083; KEGG R00177; MetaNetX MNXR101407.
- L-Methionine Sulfoxide + Reduced thioredoxin ⇌ H2O + L-methionine + Oxidized thioredoxin in the cytoplasm. L-methionine-S-oxide reductase, reversible (EC 1.8.4.13, 1.8.4.14), encoded by g.3587.peg.1906. MetaNetX MNXR83306.
- 5 Methyltetrahydropteroyltri L glutamate + L-homocysteine → L-methionine + Tetrahydropteroyltri L glutamate in the cytoplasm. 5 methyltetrahydropteroyltriglutamate homocysteine S methyltransferase (EC 2.1.1.14), encoded by 887898.3.1670_18.peg. MetaNetX MNXR7613.
- L-homoserine + Succinyl-CoA → CoA + O-Succinyl-L-homoserine in the cytoplasm. homoserine O-succinyltransferase (EC 2.3.1.46), encoded by 887898.3.1300.peg. MetaNetX MNXR3051.
- 3-Mercaptolactate + NAD+ ⇌ H+ + 3-mercaptopyruvate + NADH in the cytoplasm. 3-Mercaptolactate:NAD+ Oxidoreductase (EC 1.1.1.27), encoded by g.3587.peg.2184 or g.3587.peg.2189. MetaNetX MNXR69411.
- hydrogen cyanide + 3-mercaptopyruvate → H+ + Pyruvate + thiocyanate in the cytoplasm. 3-Mercaptopyruvate Sulfurtransferase (EC 2.8.1.2), encoded by g.3587.peg.1777. KEGG R03106; MetaNetX MNXR101422.
- Acetyl-CoA + L-serine → O-Acetyl-L-serine + CoA in the cytoplasm. Serine acetyltransferase (EC 2.3.1.30), encoded by 887898.3.889_1.peg. MetaNetX MNXR4808.